Nitrate reduction (assimilation) in Mycobacterium shimoidei

Class: Nitrogen metabolism. Proteins placed by automatic annotation (unreviewed entries).

Member: assimilatory sulfite reductase (ferredoxin) (EC 1.8.7.1). Genes: MSP7336_00790 (A0A375YUJ1)
  hydrogen sulfide + 6 oxidized [2Fe-2S]-[ferredoxin] + 3 H2O = sulfite + 6 reduced [2Fe-2S]-[ferredoxin] + 7 H(+) [RHEA:23132]
